MapMan bin: Protein translocation > nucleus > nucleocytoplasmic transport > cargo receptor activities > transport karyopherin (XPO5)
Species: Zoysia japonica ssp. nagirizaki
Database: MapMan bin assignment (PLAZA 5.0)
Identifier: 23.5.1.2.13
Parent bin: Protein translocation > nucleus > nucleocytoplasmic transport > cargo receptor activities

Genes assigned to this bin (1):
- Zjn_sc00054.1.g01330.1.am.mkhc
